Hypericibacter-adhaerens (paromita98/RECONSTRUCTION-OF-GENOME-SCALE-METABOLIC-MODEL): cob(II)yrinate a,c-diamide biosynthesis I (early cobalt insertion)
Organism: Hypericibacter adhaerens
11 reactions and 3 genes.

reaction | equation | compartment | EC | gene rule | PMID
rxn02287_c0: S-Adenosyl-L-methionine:uroporphyrin-III C-methyltransferase | 2 S-Adenosyl-L-methionine + UroporphyrinogenIII <=> H+ + 2 S-Adenosyl-homocysteine + Precorrin 2 | cytosol | 2.1.1.107 | NZ_CP042582_1_487432_488778 | -
rxn05005_c0: S-adenosyl-L-methionine:uroporphyrinogen-III C-methyltransferase | S-Adenosyl-L-methionine + UroporphyrinogenIII <=> H+ + S-Adenosyl-homocysteine + Precorrin 1 | cytosol | 2.1.1.107 | NZ_CP042582_1_487432_488778 | -
rxn05006_c0: S-adenosyl-L-methionine:precorrin-1 C-methyltransferase | S-Adenosyl-L-methionine + Precorrin 1 <=> S-Adenosyl-homocysteine + Precorrin 2 | cytosol | 2.1.1.107 | NZ_CP042582_1_487432_488778 | -
rxn07587_c0: S-adenosyl-L-methionine:cobalt-precorrin-5B (C1)-methyltransferase | S-Adenosyl-L-methionine + Cobalt-precorrin 5B <=> S-Adenosyl-homocysteine + Cobalt-precorrin 6 | cytosol | 2.1.1.195 | NZ_CP042582_1_4225019_4226113 | -
rxn14270_c0: S-adenosyl-L-methionine:cobalt-factor-II C20-methyltransferase | S-Adenosyl-L-methionine + Cobalt-precorrin 2 <=> S-Adenosyl-homocysteine + Cobalt-factor III | cytosol | 2.1.1.151 | - | -
rxn02774_c0: S-Adenosyl-L-methionine:uroporphyrin-III C-methyltransferase | NAD + Precorrin 2 => 2 H+ + NADH + Sirohydrochlorin | cytosol | 1.3.1.76 | NZ_CP042582_1_487432_488778 | -
rxn04045_c0: Cobaltochelatase | Precorrin 2 + Co2+ => 3 H+ + Cobalt-precorrin 2 | cytosol | 4.99.1.3 | - | -
rxn04046_c0: Cobalt-precorrin-2 C(20)-methyltransferase | S-Adenosyl-L-methionine + Cobalt-precorrin 2 => H+ + S-Adenosyl-homocysteine + Cobalt-precorrin 3 | cytosol | 2.1.1.151 | - | -
rxn06979_c0: cobyrinate:L-glutamine amido-ligase (ADP-forming) | 2 H2O + 2 ATP + 2 L-Glutamine + Cobyrinate => 2 Phosphate + 2 H+ + 2 ADP + 2 L-Glutamate + Cob(II)yrinate diamide | cytosol | 6.3.5.11 | NZ_CP042582_1_4224055_4222739 | -
rxn07586_c0: cobalt-precorrin 5A acylhydrolase | H2O + Cobalt-precorrin 5 <=> H+ + Acetaldehyde + Cobalt-precorrin 5B | cytosol | 3.7.1.12 | - | -
rxn07589_c0: S-adenosyl-L-methionine:precorrin-7 C15-methyltransferase (C-12-decarboxylating) | S-Adenosyl-L-methionine + Cobalt-precorrin 7 => H+ + S-Adenosyl-homocysteine + Cobalt-precorrin 8 | cytosol | 2.1.1.196 | - | -